One subsystem of EMBL GEMs Treponema berlinense ATCC BAA 909, a genome-scale metabolic model of Treponema berlinense ATCC BAA 909: 44 reactions and 1 gene.
The model file names no subsystems; reactions are grouped by the subsystem or pathway that their identifiers have in BiGG, VMH, KEGG or MetaCyc, so a group may be only a fragment of its pathway.

reaction | equation | compartment | EC | gene rule | PMID
Acetate transport via diffusion (extracellular to periplasm) | Acetate [extracellular space] <-> Acetate [periplasm] | several | - | WP_078931497.1 | -
Adenine transport via diffusion (extracellular to periplasm) | Adenine [extracellular space] <-> Adenine [periplasm] | several | - | - | -
L-arginine transport via diffusion (extracellular to periplasm) | L-Arginine [extracellular space] <-> L-Arginine [periplasm] | several | - | - | -
Butyrate transport via diffusion (extracellular to periplasm) | Butyrate (n-C4:0) [extracellular space] <-> Butyrate (n-C4:0) [periplasm] | several | - | WP_078931497.1 | -
Calcium (Ca+2) transport via diffusion (extracellular to periplasm) | Calcium [extracellular space] <-> Calcium [periplasm] | several | 3.6.3.8 | WP_078931497.1 | -
Cadmium (Cd+2) transport via diffusion (extracellular to periplasm) | Cadmium [extracellular space] <-> Cadmium [periplasm] | several | - | WP_078931497.1 | -
Chitobiose transport via diffusion (extracellular to periplasm) | N,N'-diacetylchitobiose [extracellular space] <-> N,N'-diacetylchitobiose [periplasm] | several | - | - | -
Chloride (Cl-1) transport via diffusion (extracellular to periplasm) | Chloride [extracellular space] <-> Chloride [periplasm] | several | - | WP_078931497.1 | -
CO2 transport via diffusion (extracellular to periplasm) | CO2 [extracellular space] <-> CO2 [periplasm] | several | - | WP_078931497.1 | -
Cobalt (Co+2) transport via diffusion (extracellular to periplasm) | Co2+ [extracellular space] <-> Co2+ [periplasm] | several | - | WP_078931497.1 | -
Copper (Cu+2) transport via diffusion (extracellular to periplasm) | Cu2+ [extracellular space] <-> Cu2+ [periplasm] | several | - | WP_078931497.1 | -
Ethanol transport via diffusion (extracellular to periplasm) | Ethanol [extracellular space] <-> Ethanol [periplasm] | several | - | WP_078931497.1 | -
Formate transport via diffusion (extracellular to periplasm) | Formate [extracellular space] <-> Formate [periplasm] | several | - | WP_078931497.1 | -
D-glucose 1-phosphate transport via diffusion | D-Glucose 1-phosphate [extracellular space] <-> D-Glucose 1-phosphate [periplasm] | several | - | - | -
Glycero-3-phosphoethanolamine transport via diffusion (extracellular to periplasm) | Sn-Glycero-3-phosphoethanolamine [extracellular space] <-> Sn-Glycero-3-phosphoethanolamine [periplasm] | several | - | - | -
D-galactose 1-phosphate transport via diffusion (extracellular to periplasm) | Alpha-D-Galactose 1-phosphate [extracellular space] <-> Alpha-D-Galactose 1-phosphate [periplasm] | several | - | - | -
D-galacturonate transport via diffusion (extracellular to periplasm) | D-Galacturonate [extracellular space] <-> D-Galacturonate [periplasm] | several | - | WP_078931497.1 | -
D-glucuronat transport via diffusion (extracellular to periplasm) | D-Glucuronate [extracellular space] <-> D-Glucuronate [periplasm] | several | - | WP_078931497.1 | -
Glycerol transport via diffusion (extracellular to periplasm) | Glycerol [extracellular space] <-> Glycerol [periplasm] | several | - | WP_078931497.1 | -
H2O transport via diffusion (extracellular to periplasm) | H2O [extracellular space] <-> H2O [periplasm] | several | - | WP_078931497.1 (can also be spontaneous) | -
Hydrogen transport via diffusion (extracellular to periplasm) | H2 [extracellular space] <-> H2 [periplasm] | several | - | WP_078931497.1 | -
L-histidine transport via diffusion (extracellular to periplasm) | L-Histidine [extracellular space] <-> L-Histidine [periplasm] | several | - | - | -
Proton transport via diffusion (extracellular to periplasm) | H+ [extracellular space] <-> H+ [periplasm] | several | - | WP_078931497.1 | -
Hypoxanthine transport via diffusion (extracellular to periplasm) | Hypoxanthine [extracellular space] <-> Hypoxanthine [periplasm] | several | - | WP_078931497.1 | -
L-isoleucine transport via diffusion (extracellular to periplasm) | L-Isoleucine [extracellular space] <-> L-Isoleucine [periplasm] | several | - | WP_078931497.1 | -
Potassium transport via diffusion (extracellular to periplasm) | Potassium [extracellular space] <-> Potassium [periplasm] | several | - | WP_078931497.1 | -
L-leucine transport via diffusion (extracellular to periplasm) | L-Leucine [extracellular space] <-> L-Leucine [periplasm] | several | - | WP_078931497.1 | -
L-lysine transport via diffusion (extracellular to periplasm) | L-Lysine [extracellular space] <-> L-Lysine [periplasm] | several | - | WP_078931497.1 | -
Methanol transport via diffusion (extracellular to periplasm) | Methanol [extracellular space] <-> Methanol [periplasm] | several | - | WP_078931497.1 | -
L-methionine transport via diffusion (extracellular to periplasm) | L-Methionine [extracellular space] <-> L-Methionine [periplasm] | several | - | - | -
Magnesium (Mg+2) transport via diffusion (extracellular to periplasm) | Magnesium [extracellular space] <-> Magnesium [periplasm] | several | - | WP_078931497.1 | -
Manganese (Mn+2) transport via diffusion (extracellular to periplasm) | Mn2+ [extracellular space] <-> Mn2+ [periplasm] | several | - | WP_078931497.1 | -
Sodium transport via diffusion (extracellular to periplasm) | Sodium [extracellular space] <-> Sodium [periplasm] | several | - | WP_078931497.1 | -
Ammonia transport via diffusion (extracellular to periplasm) | Ammonium [extracellular space] <-> Ammonium [periplasm] | several | - | WP_078931497.1 (can also be spontaneous) | -
Nickel transport via diffusion (extracellular to periplasm) | Nickel [extracellular space] <-> Nickel [periplasm] | several | - | WP_078931497.1 | -
Nitrite transport via diffusion (extracellular to periplasm) | Nitrite [extracellular space] <-> Nitrite [periplasm] | several | - | WP_078931497.1 | -
Nitrate transport via diffusion (extracellular to periplasm) | Nitrate [extracellular space] <-> Nitrate [periplasm] | several | - | WP_078931497.1 | -
Phosphate transport via diffusion (extracellular to periplasm) | Phosphate [extracellular space] <-> Phosphate [periplasm] | several | - | WP_078931497.1 | -
Propionate transport via diffusion | Propionate (n-C3:0) [extracellular space] <-> Propionate (n-C3:0) [periplasm] | several | - | WP_078931497.1 | -
L-proline transport via diffusion (extracellular to periplasm) | L-Proline [extracellular space] <-> L-Proline [periplasm] | several | - | - | -
Pyruvate transport via diffusion (extracellular to periplasm) | Pyruvate [extracellular space] <-> Pyruvate [periplasm] | several | - | WP_078931497.1 | -
Sulfate transport via diffusion (extracellular to periplasm) | Sulfate [extracellular space] <-> Sulfate [periplasm] | several | - | WP_078931497.1 | -
L-valine transport via diffusion (extracellular to periplasm) | L-Valine [extracellular space] <-> L-Valine [periplasm] | several | - | WP_078931497.1 | -
Zinc (Zn+2) transport via diffusion (extracellular to periplasm) | Zinc [extracellular space] <-> Zinc [periplasm] | several | - | WP_078931497.1 | -

Subsystem: Transport, Outer Membrane Porin